# Lysine degradation - Actinobacillus porcitonsillarum
KEGG pathway apor00310
Organism: Actinobacillus porcitonsillarum (Prokaryotes > Bacteria > other Gammaproteobacteria > Actinobacillus)
The steps and any description are KEGG's general ones. This genome's genes are matched to them by orthology.
Class: Metabolism > Amino acid metabolism

Reactions
Crotonoyl-CoA => (S)-3-Hydroxybutanoyl-CoA. (S)-3-Hydroxybutanoyl-CoA <=> Crotonoyl-CoA + H2O (R03026, EC 4.2.1.17). Catalysed by 3-hydroxyacyl-CoA dehydrogenase / enoyl-CoA hydratase / 3-hydroxybutyryl-CoA epimerase: DDU33_09840.
(S)-3-Hydroxybutanoyl-CoA <=> Acetoacetyl-CoA. (S)-3-Hydroxybutanoyl-CoA + NAD+ <=> Acetoacetyl-CoA + NADH + H+ (R01975, EC 1.1.1.35). Catalysed by 3-hydroxyacyl-CoA dehydrogenase / enoyl-CoA hydratase / 3-hydroxybutyryl-CoA epimerase: DDU33_09840.
L-Lysine <=> D-Lysine (R00460, EC 5.1.1.10). Catalysed by amino-acid racemase: DDU33_00605.
[Dihydrolipoyllysine-residue succinyltransferase] S-glutaryldihydrolipoyllysine => Glutaryl-CoA. Glutaryl-CoA + Enzyme N6-(dihydrolipoyl)lysine <=> CoA + [Dihydrolipoyllysine-residue succinyltransferase] S-glutaryldihydrolipoyllysine (R02571, EC 2.3.1.61). Catalysed by 2-oxoglutarate dehydrogenase E2 component (dihydrolipoamide succinyltransferase): DDU33_07270.
Enzyme N6-(dihydrolipoyl)lysine => Enzyme N6-(lipoyl)lysine. Enzyme N6-(dihydrolipoyl)lysine + NAD+ <=> Enzyme N6-(lipoyl)lysine + NADH + H+ (R07618, EC 1.8.1.4). Catalysed by dihydrolipoyl dehydrogenase: lpdA (DDU33_08820).
